GDP-L-fucose biosynthesis II (from L-fucose)

Organism: Capsicum annuum
Source: CannuumCyc enzyme list, placed on PMN pathways by enzyme name (computationally predicted pathway/genome database)

Identifier: PWY-6
Synonyms: GDP-L-fucose biosynthesis (salvage pathway)
Pathway class: GDP-sugar Biosynthesis
Evidence in the reference record: author statement, experimental
References: PMID 5704313

Summary (from the reference record of this pathway):
General Information: L-Fucose is an important monosaccharide found in a diverse array of organisms. It is a carbohydrate component of bacterial lipopolysaccharides, mammalian and plant glycoproteins (such as the human antigenic glycoproteins or glycolipids of erythrocyte membranes) and various plant cell wall polysaccharides. It is found in xyloglucans and rhamnogalacturonans I and II. Fucosylation is performed by fucosyltransferases which require the activated form GDP-L-fucose (GDP-Fuc) as the donor substrate. The formation of UDP-Fuc occurs via two routes: a) a salvage pathway leading to the formation of UDP-Fuc from free L-fucose (this pathway), and b) a de novo synthesis route from GDP-D-mannose (GDP-L-fucose biosynthesis I (from GDP-D-mannose)). In plants, biosynthesis of GDP-L-fucose is thought to occur mainly through de novo synthesis. The primary role of the sugar salvage pathways is presumed to be in the recycling of sugars derived from the turnover of macromolecules such as polysaccharides, galactolipids and proteoglycans, which have sugar components. Although the presence of GDP-L-fucose pyrophosphorylase activity in sycamore cell cultures and corn roots has been suggested [PMID 5704313, 646802] no enzyme of this pathway have yet been described in plants.

Reaction steps:
1. L-fucopyranose + ATP => β-L-fucose 1-phosphate + ADP + H+ (EC 2.7.1.52; FUCOKINASE-RXN)
   enzyme: L-fucokinase, encoded by CA00g64580
2. H+ + β-L-fucose 1-phosphate + GTP => GDP-β-L-fucose + diphosphate (EC 2.7.7.30; 2.7.7.30-RXN)
   enzyme: GDP-L-fucose pyrophosphorylase, encoded by CA00g64580

Genes (1): CA00g64580
